Organism: Mastigocoleus testarum BC008. Proteins placed by automatic annotation (unreviewed entries).

Sub-pathway: L-homocysteine from S-adenosyl-L-homocysteine
Step 1 of 1: adenosylhomocysteinase (EC 3.13.2.1). Genes: ahcY (BC008_06845, A0A0V8A018)
  S-adenosyl-L-homocysteine + H2O = L-homocysteine + adenosine [RHEA:21708]

Pathway: L-homocysteine biosynthesis (amino-acid biosynthesis) in Mastigocoleus testarum BC008.
